External stimuli response > pathogen > pattern-triggered immunity (PTI) network > bacterial elicitor response
Setaria italica, MapMan bin assignment (PLAZA 5.0)

Identifier: 26.9.1.1
Parent bin: External stimuli response > pathogen > pattern-triggered immunity (PTI) network
Child terms with annotated genes: External stimuli response > pathogen > pattern-triggered immunity (PTI) network > bacterial elicitor response > FLS2-BAK1 flagellin receptor complex (8); External stimuli response > pathogen > pattern-triggered immunity (PTI) network > bacterial elicitor response > protein kinase (BSK1) (2); External stimuli response > pathogen > pattern-triggered immunity (PTI) network > bacterial elicitor response > protein kinase (PCRK) (2)

External stimuli response > pathogen > pattern-triggered immunity (PTI) network > bacterial elicitor response > FLS2-BAK1 flagellin receptor complex (8):
- Seita.1G206600
- Seita.2G176500
- Seita.3G065800
- Seita.6G045800
- Seita.7G122300
- Seita.7G239900
- Seita.9G032500
- Seita.9G453100

External stimuli response > pathogen > pattern-triggered immunity (PTI) network > bacterial elicitor response > protein kinase (BSK1) (2):
Seita.9G339200, Seita.9G551300

External stimuli response > pathogen > pattern-triggered immunity (PTI) network > bacterial elicitor response > protein kinase (PCRK) (2):
- Seita.9G239400
- Seita.1G368600
